AGORA2 Bacteroides clarus ERR2221196: Phenylalanine metabolism
Organism: Bacteroides clarus ERR2221196
10 reactions and 13 genes.

1. 3-deoxy-D-arabino-heptulosonate 7-phosphate synthetase (DDPA), EC 4.1.2.15
   D-Erythrose 4-phosphate + H2O + Phosphoenolpyruvate → 2-Dehydro-3-deoxy-D-arabino-heptonate 7-phosphate + phosphate  (cytosol)
   Genes: Bacteroides_clarus_ERR2221196.RAST.CDS.3022 or Bacteroides_clarus_ERR2221196.RAST.CDS.2681

2. 3-dehydroquinate synthase (DHQS), EC 4.2.3.4
   2-Dehydro-3-deoxy-D-arabino-heptonate 7-phosphate → 3-Dehydroquinate + phosphate  (cytosol)
   Genes: Bacteroides_clarus_ERR2221196.RAST.CDS.3360

3. 3-dehydroquinate dehydratase, irreversible (DHQTi), EC 4.2.1.10
   3-Dehydroquinate → 3-Dehydroshikimate + H2O  (cytosol)
   Genes: Bacteroides_clarus_ERR2221196.RAST.CDS.2372

4. shikimate dehydrogenase (SHK3Dr), EC 1.1.1.25
   3-Dehydroshikimate + H+ + NADPH ⇌ NADP+ + Shikimate  (cytosol)
   Genes: Bacteroides_clarus_ERR2221196.RAST.CDS.2948

5. shikimate kinase (SHKK), EC 2.7.1.71
   ATP + Shikimate → ADP + H+ + Shikimate 5-phosphate  (cytosol)
   Genes: Bacteroides_clarus_ERR2221196.RAST.CDS.638

6. 3-phosphoshikimate 1-carboxyvinyltransferase (PSCVT), EC 2.5.1.19
   Phosphoenolpyruvate + Shikimate 5-phosphate ⇌ 5-O-(1-Carboxyvinyl)-3-phosphoshikimate + phosphate  (cytosol)
   Genes: Bacteroides_clarus_ERR2221196.RAST.CDS.3370

7. chorismate synthase (CHORS), EC 4.2.3.5
   5-O-(1-Carboxyvinyl)-3-phosphoshikimate → chorismate + phosphate  (cytosol)
   Genes: Bacteroides_clarus_ERR2221196.RAST.CDS.1202

8. chorismate mutase (CHORM), EC 5.4.99.5
   chorismate → Prephenate  (cytosol)
   Genes: Bacteroides_clarus_ERR2221196.RAST.CDS.3020 or Bacteroides_clarus_ERR2221196.RAST.CDS.3022

9. prephenate dehydratase (PPNDH), EC 4.2.1.51
   H+ + Prephenate → CO2 + H2O + keto-phenylpyruvate  (cytosol)
   Genes: Bacteroides_clarus_ERR2221196.RAST.CDS.3020 or Bacteroides_clarus_ERR2221196.RAST.CDS.3022

10. Phenylalanine Transaminase (PHETA1), EC 2.6.1.1, 2.6.1.42, 2.6.1.5, 2.6.1.57, 2.6.1.58, 2.6.1.9
   2-Oxoglutarate + L-phenylalanine ⇌ L-glutamate + keto-phenylpyruvate  (cytosol)
   Genes: Bacteroides_clarus_ERR2221196.RAST.CDS.3021 or Bacteroides_clarus_ERR2221196.RAST.CDS.76 or (Bacteroides_clarus_ERR2221196.RAST.CDS.274 or Bacteroides_clarus_ERR2221196.RAST.CDS.3021 or Bacteroides_clarus_ERR2221196.RAST.CDS.1686)

Genes: Bacteroides_clarus_ERR2221196.RAST.CDS.3020, Bacteroides_clarus_ERR2221196.RAST.CDS.3022, Bacteroides_clarus_ERR2221196.RAST.CDS.1202, Bacteroides_clarus_ERR2221196.RAST.CDS.2681, Bacteroides_clarus_ERR2221196.RAST.CDS.3360, Bacteroides_clarus_ERR2221196.RAST.CDS.2372, Bacteroides_clarus_ERR2221196.RAST.CDS.3021, Bacteroides_clarus_ERR2221196.RAST.CDS.76, Bacteroides_clarus_ERR2221196.RAST.CDS.274, Bacteroides_clarus_ERR2221196.RAST.CDS.1686, Bacteroides_clarus_ERR2221196.RAST.CDS.3370, Bacteroides_clarus_ERR2221196.RAST.CDS.2948, Bacteroides_clarus_ERR2221196.RAST.CDS.638